DNA replication in Paraburkholderia atlantica

Class: Genetic information processing. Proteins placed by automatic annotation (unreviewed entries).

Member: ribonucleoside-diphosphate reductase (EC 1.17.4.1). Genes: HDG40_006116 (A0A6I1PYT8), HDG40_006117 (A0A7W8QDD2)
  a 2'-deoxyribonucleoside 5'-diphosphate + [thioredoxin]-disulfide + H2O = a ribonucleoside 5'-diphosphate + [thioredoxin]-dithiol [RHEA:23252]
